# Ribosome - Syntrophobotulus glycolicus
KEGG pathway sgy03010
Organism: Syntrophobotulus glycolicus (Prokaryotes > Bacteria > Clostridia > Syntrophobotulus)
Projected from a reference pathway through KEGG orthologs, so not all of it need apply to this organism.
Class: Genetic Information Processing > Translation

## Genes
  Sgly_R0007: 16S ribosomal RNA [K01977]
  Sgly_R0018: 16S ribosomal RNA [K01977]
  Sgly_R0038: 16S ribosomal RNA [K01977]
  Sgly_R0042: 16S ribosomal RNA [K01977]
  Sgly_R0009: 23S ribosomal RNA [K01980]
  Sgly_R0021: 23S ribosomal RNA [K01980]
  Sgly_R0035: 23S ribosomal RNA [K01980]
  Sgly_R0040: 23S ribosomal RNA [K01980]
  Sgly_R0010: 5S ribosomal RNA [K01985]
  Sgly_R0022: 5S ribosomal RNA [K01985]
  Sgly_R0034: 5S ribosomal RNA [K01985]
  Sgly_R0039: 5S ribosomal RNA [K01985]
  Sgly_1692: 4-hydroxy-3-methylbut-2-enyl diphosphate reductase [K02945]
  Sgly_2268: SSU ribosomal protein S2P [K02967]
  Sgly_0398: SSU ribosomal protein S3P [K02982]
  Sgly_0418: SSU ribosomal protein S4P [K02986]
  Sgly_0409: SSU ribosomal protein S5P [K02988]
  Sgly_3352: SSU ribosomal protein S6P [K02990]
  Sgly_0388: SSU ribosomal protein S7P [K02992]
  Sgly_0406: SSU ribosomal protein S8P [K02994]
  Sgly_0423: SSU ribosomal protein S9P [K02996]
  Sgly_0391: SSU ribosomal protein S10P [K02946]
  Sgly_0417: SSU ribosomal protein S11P [K02948]
  Sgly_0387: SSU ribosomal protein S12P [K02950]
  Sgly_0416: SSU ribosomal protein S13P [K02952]
  Sgly_0405: SSU ribosomal protein S14P [K02954]
  Sgly_2246: SSU ribosomal protein S15P [K02956]
  Sgly_2305: SSU ribosomal protein S16P [K02959]
  Sgly_0401: SSU ribosomal protein S17P [K02961]
  Sgly_3350: SSU ribosomal protein S18P [K02963]
  Sgly_0396: SSU ribosomal protein S19P [K02965]
  Sgly_2444: SSU ribosomal protein S20P [K02968]
  Sgly_2430: SSU ribosomal protein S21P [K02970]
  Sgly_0381: LSU ribosomal protein L1P [K02863]
  Sgly_0395: LSU ribosomal protein L2P [K02886]
  Sgly_0392: LSU ribosomal protein L3P [K02906]
  Sgly_0393: LSU ribosomal protein L4P [K02926]
  Sgly_0404: LSU ribosomal protein L5P [K02931]
  Sgly_0407: LSU ribosomal protein L6P [K02933]
  Sgly_0386: LSU ribosomal protein L7AE [K07590]
  Sgly_3347: LSU ribosomal protein L9P [K02939]
  Sgly_0382: LSU ribosomal protein L10P [K02864]
  Sgly_0380: LSU ribosomal protein L11P [K02867]
  Sgly_0383: LSU ribosomal protein L12P [K02935]
  Sgly_0422: LSU ribosomal protein L13P [K02871]
  Sgly_0402: LSU ribosomal protein L14P [K02874]
  Sgly_0410: LSU ribosomal protein L15P [K02876]
  Sgly_0399: LSU ribosomal protein L16P [K02878]
  Sgly_0420: LSU ribosomal protein L17P [K02879]
  Sgly_0408: LSU ribosomal protein L18P [K02881]
  Sgly_2300: LSU ribosomal protein L19P [K02884]
  Sgly_0249: LSU ribosomal protein L20P [K02887]
  Sgly_2461: LSU ribosomal protein L21P [K02888]
  Sgly_0397: LSU ribosomal protein L22P [K02890]
  Sgly_0394: LSU ribosomal protein L23P [K02892]
  Sgly_0403: LSU ribosomal protein L24P [K02895]
  Sgly_2460: LSU ribosomal protein L27P [K02899]
  Sgly_2329: LSU ribosomal protein L28P [K02902]
  Sgly_0400: LSU ribosomal protein L29P [K02904]
  Sgly_3291: LSU ribosomal protein L31P [K02909]
  Sgly_2315: LSU ribosomal protein L32P [K02911]
  Sgly_0377: LSU ribosomal protein L33P [K02913]
  Sgly_3370: LSU ribosomal protein L34P [K02914]
  Sgly_0248: LSU ribosomal protein L35P [K02916]
  Sgly_0415: LSU ribosomal protein L36P [K02919]
